Alanine and aspartate metabolism in Stoquefichus massiliensis AP9
Subsystem of AGORA2 Stoquefichus massiliensis AP9, a genome-scale metabolic model of Stoquefichus massiliensis AP9, version 2.01. It holds 10 reactions and 20 genes.

- L-alanine + H2O + NAD+ <-> H+ + NADH + Ammonium + Pyruvate in the cytosol. Alanine dehydrogenase (EC 1.4.1.1), encoded by g.208018.CDS.2862. MetaNetX MNXR81648.
- L-alanine <-> D-alanine in the cytosol. Alanine Racemase (EC 5.1.1.1), encoded by (g.208018.CDS.1097 or g.208018.CDS.2669 or g.208018.CDS.2773) or g.208018.CDS.12. Rhea 20252; KEGG R00401; MetaNetX MNXR95693.
- 2 D-alanine + ATP -> ADP + D-Alanyl-D-alanine + H+ + phosphate in the cytosol. D-alanine--D-alanine ligase (EC 6.3.2.4), no gene assigned. MetaNetX MNXR614.
- N-acetyl-L-aspartate(2-) + H2O -> Acetate + L-aspartate in the cytosol. N-Acetyl-L-Aspartate Amidohydrolase (EC 3.5.1.15), encoded by g.208018.CDS.482. MetaNetX MNXR101806.
- L-aspartate + ATP + L-citrulline -> AMP + N(omega)-(L-Arginino)succinate + H+ + Diphosphate in the cytosol. Argininosuccinate Synthase (EC 6.3.4.5), encoded by g.208018.CDS.2635. Rhea 10935; KEGG R01954; MetaNetX MNXR95949.
- N(omega)-(L-Arginino)succinate <-> L-arginine + Fumarate in the cytosol. Argininosuccinate Lyase (EC 4.3.2.1), encoded by g.208018.CDS.1972. Rhea 24023; KEGG R01086; MetaNetX MNXR95948.
- L-aspartate + ATP + L-glutamine + H2O -> AMP + L-asparagine + L-glutamate + H+ + Diphosphate in the cytosol. Asparagine Synthase (Glutamine-Hydrolysing) (EC 6.3.5.4), encoded by g.208018.CDS.1423 or g.208018.CDS.1896 or g.208018.CDS.710. Rhea 12231; KEGG R00578; MetaNetX MNXR96059.
- L-asparagine + H2O -> L-aspartate + Ammonium in the cytosol. L-Asparagine Amidohydrolase / Cyanoamino Acid Metabolism / Nitrogen Metabolism Ec:3.5.1.1 Ec:3.5.1.38, encoded by g.208018.CDS.3065 or g.208018.CDS.538. MetaNetX MNXR81754.
- L-aspartate + ATP + Ammonium -> AMP + L-asparagine + H+ + Diphosphate in the cytosol. asparagine synthetase (EC 6.3.1.1), encoded by g.208018.CDS.3082. MetaNetX MNXR81756.
- 2-Oxoglutarate + L-aspartate <-> L-glutamate + Oxaloacetate in the cytosol. Aspartate Transaminase (EC 2.6.1.1), encoded by g.208018.CDS.461 or g.208018.CDS.1589 or g.208018.CDS.3060 or g.208018.CDS.1540 or g.208018.CDS.2735 or g.208018.CDS.313. Rhea 21827; KEGG R00355; MetaNetX MNXR96079.

Genes: g.208018.CDS.2862, g.208018.CDS.1097, g.208018.CDS.2669, g.208018.CDS.2773, g.208018.CDS.12, g.208018.CDS.1972, g.208018.CDS.2635, g.208018.CDS.1423, g.208018.CDS.1896, g.208018.CDS.710, g.208018.CDS.3082, g.208018.CDS.461, g.208018.CDS.1589, g.208018.CDS.3060, g.208018.CDS.1540, g.208018.CDS.2735, g.208018.CDS.313, g.208018.CDS.482, g.208018.CDS.3065, g.208018.CDS.538